Clusters of the STRING functional association network
Organism: Cricetulus griseus
Each line gives the genes, then the name.

I79_002432, CgPICR_012250, I79_008081, CgPICR_006968, I79_011024, I79_011299, I79_015088, I79_015654, I79_016418, I79_018097, I79_019231, I79_019997, I79_020045, I79_020791, H671_2g6816, I79_023531, Dynap, I79_024874, I79_025106 -> Mostly uncharacterized, incl. Testis-expressed protein 19, and Tumor necrosis factor receptor member 16, transmembrane domain
I79_008081, I79_011299, I79_016418, I79_019997, I79_020045, I79_020791, H671_2g6816, I79_023531, Dynap, I79_024874, I79_025106 -> Mostly uncharacterized, incl. Tumor necrosis factor receptor member 16, transmembrane domain, and Protein of unknown function DUF716
I79_008081, I79_011299, I79_019997, I79_020791, Dynap, I79_025106 -> Mixed, incl. Tumor necrosis factor receptor member 16, transmembrane domain, and Protein of unknown function DUF716
I79_016418, I79_020045, H671_2g6816, I79_023531, I79_024874 -> Mixed, incl. Butyrophilin (BTN) family interactions, and Maestro heat-like repeat-containing protein
I79_002432, I79_011024, I79_015654, I79_018097, I79_019231 -> Mixed, incl. Testis-expressed protein 19, and Ubiquitin-like domain
Kank4, Tmem170a, I79_018423, C6H19orf48, CgPICR_020355 -> Mixed, incl. KN motif, and Transmembrane protein 170
I79_002504, I79_002505, I79_002506, I79_005291, I79_005293 -> Coiled-coil domain-containing protein 162, and Odorant binding
I79_000938, I79_001945, I79_006279, Madcam1, I79_009324, I79_009503, I79_012358, I79_012598, I79_018701, I79_018702, I79_020476, I79_020477, I79_021953, H671_1g4050, I79_021983, I79_022018, I79_022020, I79_022420, I79_023643, I79_024167, H671_3g9599, I79_025075, H671_3g9598 -> Mostly uncharacterized, incl. Neurexophilin, and Retinol binding protein receptor
I79_006279, I79_012358, I79_012598, I79_018701, I79_018702, I79_020477, I79_021953, I79_022018, I79_022020, I79_022420 -> Mixed, incl. Neurexophilin, and Retinol binding protein receptor
I79_006279, I79_012598, I79_018702, I79_020477, I79_022420 -> Mixed, incl. Retinol binding protein receptor, and Neurexophilin
I79_000938, I79_001945, Madcam1, I79_009324, I79_009503, I79_020476, I79_021983, I79_023643, H671_3g9599, H671_3g9598 -> Mixed, incl. Integrin binding involved in cell-matrix adhesion, and Bitter taste receptor activity
I79_000938, Madcam1, I79_009324, I79_009503, I79_020476 -> Mixed, incl. Integrin binding involved in cell-matrix adhesion, and Innate immune response in mucosa
I79_014659, I79_023687, I79_024500, I79_025270, I79_025407 -> 7 transmembrane receptor (rhodopsin family)
CUNH3orf84, H671_2g5844, CgPICR_005855, I79_022326, I79_025371 -> Mixed, incl. TCL1/MTCP1 family, and Membrane-spanning 4-domains subfamily A
Rbmx2, Rnf113a, Snip1, Gpkow, I79_012320, Dhx16, I79_015703, I79_019553 -> Mixed, incl. snoRNA splicing, and Cyclophilin-type peptidyl-prolyl cis-trans isomerase, cyclophilin A-like
Ccar2, Fam110a, Exo5, CUNH1orf53, I79_013296, I79_013299, Znf326, Gpank1, I79_020232, I79_024348 -> Mixed, incl. DBIRD complex, and PD-(D/E)XK nuclease superfamily
Ccar2, CUNH1orf53, I79_013296, I79_013299, Znf326 -> DBIRD complex, and Odorant binding
Fam110a, Exo5, Gpank1, I79_020232, I79_024348 -> Mixed, incl. PD-(D/E)XK nuclease superfamily, and Centrosome-associated N terminus
I79_011541, H671_1g2987, I79_015081, I79_015082, H671_1g2994, Trim40, H671_1g3393, Clec12b, I79_018509, Rnf207 -> Mixed, incl. Caldesmon, and Regulation of heart looping
H671_1g2987, I79_015082, Trim40, H671_1g3393, Rnf207 -> Mixed, incl. Regulation of heart looping, and Negative regulation of intracellular transport of viral material
I79_001347, I79_001368, I79_002618, I79_003052, I79_003522, CUNH8orf74, Ccdc182, I79_006516, I79_008400, Styxl2, I79_009513, Tmem178b, I79_009744, I79_012839, CgPICR_014925, Ly6g6d, Adprh, I79_017286, I79_017290, I79_017291, I79_017292, Tedc2, Art5, I79_018116, CUNH19orf81, I79_019426, H671_7g18667, I79_020229, H671_7g18669, H671_7g18672, H671_7g18673, I79_022478, I79_024118, H671_7g18537, I79_024981, I79_025250, I79_026028 -> Mostly uncharacterized, incl. Maestro heat-like repeat-containing protein, and Transmembrane protein 178A/B
I79_001347, I79_001368, I79_002618, I79_003052, I79_003522, CUNH8orf74, Ccdc182, I79_006516, I79_008400, Styxl2, I79_009513, CgPICR_014925, Ly6g6d, Adprh, I79_017286, I79_017290, I79_017291, I79_017292, Tedc2, Art5, I79_018116, I79_019426, H671_7g18667, I79_020229, H671_7g18669, H671_7g18672, H671_7g18673, H671_7g18537, I79_024981, I79_025250, I79_026028 -> Mixed, incl. Serpentine type 7TM GPCR chemoreceptor Srsx, and HbrB-like
I79_001347, I79_001368, I79_002618, I79_003052, I79_003522, I79_008400, Styxl2, I79_009513, CgPICR_014925, Adprh, I79_017286, I79_017290, Tedc2, Art5, I79_018116, I79_019426, I79_020229, H671_7g18669, H671_7g18672, H671_7g18673, H671_7g18537, I79_025250, I79_026028 -> Mostly uncharacterized, incl. HbrB-like, and MDM2-binding
I79_001347, I79_001368, I79_002618, I79_003052, I79_003522, I79_009513, CgPICR_014925, Tedc2, H671_7g18669, H671_7g18672, H671_7g18673, H671_7g18537, I79_026028 -> Mostly uncharacterized, incl. HbrB-like, and MDM2-binding
I79_002618, I79_003052, I79_003522, Tedc2, I79_026028 -> Mixed, incl. HbrB-like, and MDM2-binding
I79_001347, I79_001368, I79_009513, CgPICR_014925, H671_7g18669, H671_7g18673 -> Mixed, incl. Transmembrane protein 191B/C, and Dual specificity tyrosine-phosphorylation-regulated kinase
I79_008400, Styxl2, Adprh, Art5, I79_019426, I79_025250 -> Mixed, incl. ADP-ribosylarginine hydrolase activity, and Peptidyl-arginine ADP-ribosylation
CUNH8orf74, Ccdc182, I79_006516, Ly6g6d, I79_017291 -> Mixed, incl. Lymphocyte antigen 6 complex locus protein G6d/G6f, and Flagellar C1a complex subunit C1a-32
Tmem178b, I79_009744, I79_012839, CUNH19orf81, I79_022478, I79_024118 -> Transmembrane protein 178A/B, and Maestro heat-like repeat-containing protein
I79_001462, I79_001467, I79_003094, Catsper2, Catsper3, I79_004846, I79_005713, I79_006307, I79_006359, I79_006562, Cacna1g, I79_007772, Cacna1h, I79_008203, Cacng4, Cacng1, I79_008358, Cacna1a, I79_010745, Cacna1f, I79_012251, H671_1g1127, Tmem249, I79_015354, I79_015634, I79_016972, Gal3st3, I79_017943, Cacna1b, Cacnb3, Cacng3, I79_020292, I79_020434, Arl5a, I79_023285, I79_023559, Tmem262, Cacng2, I79_024772, I79_025432, Cacna1s, I79_025500, I79_025587 -> Voltage-gated calcium channel complex
I79_001462, I79_001467, I79_004846, I79_005713, I79_006307, I79_006562, Cacna1g, Cacna1h, Cacng4, Cacng1, I79_008358, Cacna1a, Cacna1f, I79_012251, H671_1g1127, I79_015634, Cacna1b, Cacnb3, Cacng3, Arl5a, I79_023559, Cacng2, I79_025432, Cacna1s -> Presynaptic depolarization and calcium channel opening, and Voltage-dependent calcium channel, L-type, alpha-1 subunit
I79_001462, I79_001467, I79_004846, I79_005713, I79_006307, I79_006562, Cacng4, Cacng1, I79_008358, Cacna1f, I79_012251, H671_1g1127, Cacnb3, Cacng3, Arl5a, I79_023559, Cacng2, Cacna1s -> Calcium channel, and Presynaptic depolarization and calcium channel opening
I79_001467, I79_004846, I79_005713, I79_006307, Cacng4, Cacng1, Cacna1f, H671_1g1127, Cacnb3, Cacng3, Cacng2, Cacna1s -> Calcium channel, and Voltage-dependent calcium channel, L-type, beta subunit
Cacng4, Cacng1, Cacna1f, Cacnb3, Cacna1s -> L-type voltage-gated calcium channel complex
I79_001467, I79_004846, I79_005713, I79_006307, H671_1g1127 -> Voltage-dependent L-type calcium channel, IQ-associated domain, and Neuronal voltage-dependent calcium channel alpha 2acd
Cacna1g, Cacna1h, Cacna1a, I79_015634, Cacna1b, I79_025432 -> Low voltage-gated calcium channel activity, and Positive regulation of presynaptic cytosolic calcium concentration
Catsper2, Catsper3, I79_006359, I79_007772, I79_008203, I79_010745, Tmem249, I79_015354, Gal3st3, I79_017943, I79_020292, I79_020434, Tmem262, I79_024772, I79_025587 -> CatSper complex, and Low voltage-gated calcium channel activity
Catsper2, Catsper3, I79_008203, I79_010745, Gal3st3, I79_017943, I79_020434 -> CatSper complex
Fgf12, Fam155a, I79_005336, I79_006616, Fgf13, Scn3a, I79_007865, I79_007866, I79_008310, I79_011082, Fgf14, Trpv6, Trpv5, I79_013050, I79_013051, Scn1a, I79_013054, I79_013214, I79_013215, I79_013216, Unc79, Fam155b, I79_018077, Tpcn1, I79_022311, Tpcn2, I79_022881, Scn4b, Scn2b, Scn7a -> Phase 0 - rapid depolarisation, and Intracellular phosphatidylinositol-3,5-bisphosphate-sensitive cation channel activity
Scn3a, I79_007865, I79_007866, I79_008310, Trpv6, Trpv5, I79_013050, I79_013051, Scn1a, I79_013054, I79_013215, I79_013216, I79_018077, Scn4b, Scn2b, Scn7a -> Voltage-gated sodium channel complex, and Transient receptor potential cation channel subfamily V member 5/6
